EMBL GEMs Lysinibacillus manganicus DSM 26584: Valine, leucine and isoleucine degradation
Organism: Lysinibacillus manganicus DSM 26584
7 reactions and 9 genes.
The model file names no subsystems; reactions are grouped by the subsystem or pathway that their identifiers have in BiGG, VMH, KEGG or MetaCyc, so a group may be only a fragment of its pathway.

reaction | equation | compartment | EC | gene rule | PMID
3-hydroxyacyl-CoA dehydratase (3-hydroxyisobutyryl-CoA) (mitochondria) | H2O + 2-Methylprop-2-enoyl-CoA -> (S)-3-Hydroxyisobutyryl-CoA | cytosol | 4.2.1.17 | - | -
2 Methylprop 2 enoyl CoA  2 Methylbut 2 enoyl CoA | H2O + Trans-2-Methylbut-2-enoyl-CoA <-> (S)-3-Hydroxy-2-methylbutyryl-CoA | cytosol | 4.2.1.17 | WP_036186023.1 or WP_036188943.1 | -
3 hydroxyacyl CoA dehydrogenase  2 Methylacetoacetyl CoA | NAD+ + (S)-3-Hydroxy-2-methylbutyryl-CoA <-> H+ + NADH + 2-Methyl-3-acetoacetyl-CoA | cytosol | 1.1.1.35 | WP_036186992.1 | -
2-Methylacetyl-CoA thiolase | CoA + 2-Methyl-3-acetoacetyl-CoA -> Acetyl-CoA + Propanoyl-CoA | cytosol | 2.3.1.9 | WP_036183950.1 or WP_036186990.1 | -
2-oxoisovalerate dehydrogenase (acylating; 4-methyl-2-oxopentaoate) | 4-Methyl-2-oxopentanoate + CoA + NAD+ -> CO2 + NADH + Isovaleryl-CoA | cytosol | 1.2.1.25 | WP_036186706.1 and WP_036186709.1 and WP_036186711.1 and WP_036186712.1 | -
2-oxoisovalerate dehydrogenase (acylating; 3-methyl-2-oxobutanoate) | 3-Methyl-2-oxobutanoate + CoA + NAD+ -> CO2 + NADH + Isobutyryl-CoA | cytosol | 1.2.1.25 | WP_036186706.1 and WP_036186709.1 and WP_036186711.1 and WP_036186712.1 | -
2-oxoisovalerate dehydrogenase (acylating; 3-methyl-2-oxopentanoate) | (S)-3-Methyl-2-oxopentanoate + CoA + NAD+ -> CO2 + NADH + 2-Methylbutanoyl-CoA | cytosol | 1.2.1.25 | WP_036186706.1 and WP_036186709.1 and WP_036186711.1 and WP_036186712.1 | -